Target: Elmod3
Organism: Mus musculus (translated from human by orthology)
Evidence: text mining, prediction, high-throughput screens or automatic expansion of pathway diagrams; not curated as such by hand
Identifier: Q91YP6
Protein name: ELMO domain-containing protein 3

Text-mined or predicted regulation:
Transcription factors without a cited paper, each regulates transcription of Elmod3: Cebpa [ARACNe-GTEx, PAZAR, DoRothEA confidence D]; Ctcf, E2f4, Ets1, Foxa1, Hnf4a, Mitf [PAZAR, DoRothEA confidence D]; Srebf1, Thap11 [ReMap, DoRothEA confidence D]